Organism: Stackebrandtia endophytica. Proteins placed by automatic annotation (unreviewed entries).

Sub-pathway: heme O from protoheme
Step 1 of 1: heme o synthase (EC 2.5.1.141). Genes: ctaB (FB566_5270, A0A543B4E4)
  heme b + (2E,6E)-farnesyl diphosphate + H2O = Fe(II)-heme o + diphosphate [RHEA:28070]

Pathway: heme O biosynthesis (porphyrin-containing compound metabolism) in Stackebrandtia endophytica.
